Organism: Rozella allomycis CSF55. Proteins placed by automatic annotation (unreviewed entries).

Member: glycine hydroxymethyltransferase (EC 2.1.2.1). Genes: O9G_003923 (A0A075APN5), O9G_002731 (A0A075AR66)
  (6R)-5,10-methylene-5,6,7,8-tetrahydrofolate + glycine + H2O = (6S)-5,6,7,8-tetrahydrofolate + L-serine [RHEA:15481]

Pathway: tetrahydrofolate interconversion (one-carbon metabolism) in Rozella allomycis CSF55.
